Organism: Bradyrhizobium commune. Proteins placed by automatic annotation (unreviewed entries).

Sub-pathway: sirohydrochlorin from precorrin-2
Step 1 of 1: precorrin-2 dehydrogenase (EC 1.3.1.76). Genes: cobA (IC761_05410, A0A7S9H1F3)
  precorrin-2 + NAD(+) = sirohydrochlorin + NADH + 2 H(+) [RHEA:15613]

Not placed at a step:
Other members. Genes: cobA (IC761_23195, A0A7S9D1C8)

Pathway: siroheme biosynthesis (porphyrin-containing compound metabolism) in Bradyrhizobium commune.
